# Cyanoamino acid metabolism - Pseudomonas versuta
KEGG pathway ppsy00460
Organism: Pseudomonas versuta (Prokaryotes > Bacteria > other Gammaproteobacteria > Pseudomonas)
Derived from the reference map by orthology, which does not show that the pathway is active here.
Class: Metabolism > Metabolism of other amino acids

## Reactions
* L-Asparagine => L-Aspartate. L-Asparagine + H2O <=> L-Aspartate + Ammonia (R00485, EC 3.5.1.1). Catalysed by L-asparaginase: AOC04_19945.
* 3-Cyano-L-alanine => gamma-Glutamyl-beta-cyanoalanine. 3-Cyano-L-alanine + L-Glutamate <=> gamma-Glutamyl-beta-cyanoalanine + H2O (R03970, EC 2.3.2.2). Catalysed by gamma-glutamyltranspeptidase / glutathione hydrolase: AOC04_09540, AOC04_17240.
* 3-Aminopropiononitrile => gamma-Glutamyl-beta-aminopropiononitrile. 3-Aminopropiononitrile + L-Glutamate <=> gamma-Glutamyl-beta-aminopropiononitrile + H2O (R03971, EC 2.3.2.2). Catalysed by gamma-glutamyltranspeptidase / glutathione hydrolase: AOC04_09540, AOC04_17240.
* Dhurrin => (S)-4-Hydroxymandelonitrile. Dhurrin + H2O <=> (S)-4-Hydroxymandelonitrile + beta-D-Glucose (R10035, EC 3.2.1.21). Catalysed by beta-glucosidase: AOC04_14130.
* Glycine <=> L-Serine. 5,10-Methylenetetrahydrofolate + Glycine + H2O <=> Tetrahydrofolate + L-Serine (R00945, EC 2.1.2.1). Catalysed by glycine hydroxymethyltransferase: glyA (AOC04_00310), glyA (AOC04_22060).
* Glycine => Hydrogen cyanide. Glycine + 2 Acceptor <=> Hydrogen cyanide + CO2 + 2 Reduced acceptor (R05704, EC 1.4.99.5). Catalysed by hydrogen cyanide synthase HcnA: AOC04_10135; hydrogen cyanide synthase HcnB: AOC04_10130; hydrogen cyanide synthase HcnC: AOC04_10125.
* Prunasin => Mandelonitrile. Prunasin + H2O <=> Mandelonitrile + D-Glucose (R02558, EC 3.2.1.21). Catalysed by beta-glucosidase: AOC04_14130.
* Amygdalin => Prunasin. Prunasin + D-Glucose <=> Amygdalin + H2O (R02985, EC 3.2.1.21). Catalysed by beta-glucosidase: AOC04_14130.
* Lotaustralin => (2R)-2-Hydroxy-2-methylbutanenitrile. Lotaustralin + H2O <=> (2R)-2-Hydroxy-2-methylbutanenitrile + beta-D-Glucose (R10039, EC 3.2.1.21). Catalysed by beta-glucosidase: AOC04_14130.
* Linamarin => Acetone cyanohydrin. Linamarin + H2O <=> Acetone cyanohydrin + beta-D-Glucose (R10040, EC 3.2.1.21). Catalysed by beta-glucosidase: AOC04_14130.
